A KEGG organism pathway
Organism: Benincasa hispida (wax gourd) (Eukaryotes > Plants > Eudicots > Cucumber family)
The steps and any description are KEGG's general ones. This genome's genes are matched to them by orthology.

Genes
- 120091277: aladin [K14320]
- 120072048: zinc finger CCCH domain-containing protein 16 [K14321]
- 120081132: LOW QUALITY PROTEIN: nucleoporin Gle1-like [K18723]
- GLE1 (120081393): protein GLE1 [K18723]
- LOS4 (120092147): DEAD-box ATP-dependent RNA helicase 38 [K18655; EC 5.6.2.7]
- 120068412: DEAD-box ATP-dependent RNA helicase 38-like [K18655; EC 5.6.2.7]
- RAE1 (120079923): protein RAE1 [K14298]
- SAR3 (120088048): nuclear pore complex protein NUP96 [K14297]
- 120089487: nuclear pore complex protein NUP98A [K14297]
- LNO1 (120081376): nuclear pore complex protein NUP214 isoform X1 [K14317]
- MOS7 (120081202): nuclear pore complex protein NUP88 [K14318]
- RANGAP2 (120092563): RAN GTPase-activating protein 2 [K14319]
- RANGAP1 (120086223): RAN GTPase-activating protein 1 [K14319]
- SCE1 (120088092): SUMO-conjugating enzyme SCE1 isoform X1 [K10577]
- SAR1 (120092859): nuclear pore complex protein NUP160 isoform X1 [K14303]
- 120075987: nuclear pore complex protein NUP85 isoform X1 [K14304]
- 120091302: protein transport protein SEC13 homolog B [K14004]
- 120070342: protein transport protein SEC13 homolog B-like isoform X1 [K14004]
- 120087329: protein transport protein SEC13 homolog B-like [K14004]
- 120086061: nuclear pore complex protein NUP107 [K14301]
- 120077893: nuclear pore complex protein NUP133 isoform X1 [K14300]
- SEH1H (120085694): protein SEH1 [K14299]
- 120079690: nuclear pore complex protein NUP43 [K14305]
- EMB2766 (120067252): nuclear pore complex protein NUP62 [K14306]
- 120073414: nuclear pore complex protein NUP58 [K14307]
- 120082219: nuclear pore complex protein NUP54 [K14308]
- EMB3142 (120079644): nuclear pore complex protein NUP205 isoform X1 [K14310]
- 120089385: uncharacterized protein LOC120089385 isoform X1 [K14311]
- NUP155 (120081328): nuclear pore complex protein NUP155 isoform X1 [K14312]
- 120090312: nuclear pore complex protein NUP93A [K14309]
- 120087245: nuclear pore complex protein NUP35 [K14313]
- 120074035: uncharacterized protein LOC120074035 [K14315]
- EMB3012 (120091724): nuclear pore complex protein GP210 [K14314]
- 120067410: uncharacterized protein LOC120067410 [K20724]
- 120080575: transmembrane protein 33 homolog [K20724]
- NUA (120077764): nuclear-pore anchor isoform X1 [K09291]
- 120068214: uncharacterized protein LOC120068214 isoform X1 [K14295]
- 120079634: importin subunit alpha-2-like [K15042]
- 120080145: importin subunit alpha-4 [K15042]
- 120068082: importin subunit alpha-1-like [K15042]
- 120089361: importin subunit alpha-9 isoform X1 [K15042]
- 120092498: importin subunit beta-1-like [K14293]
- 120092990: importin subunit beta-1 [K14293]
- 120087935: transportin-1 isoform X1 [K18752]
- 120080791: transportin-3 [K15436]
- MOS14 (120071196): transportin MOS14 [K15436]
- 120085543: importin-4 [K20221]
- 120073115: importin-5-like [K20222]
- EMB2734 (120087600): importin-5 isoform X1 [K20222]
- SAD2 (120075563): importin beta-like SAD2 isoform X1 [K20223]
- 120081395: importin-9 [K20224]
- 120074743: importin-11 [K25201]
- 120071520: snurportin-1 [K13151]
- XPO1A (120090915): protein EXPORTIN 1A [K14290]
- 120080512: exportin-2 [K18423]
- PSD (120086157): exportin-T [K14288]
- 120069549: exportin-4 [K25203]
- HST (120079357): protein HASTY 1 [K14289]
- 120076320: exportin-7 isoform X1 [K18460]
- 120071169: GTP-binding nuclear protein Ran-3 [K07936]
- 120071170: GTP-binding nuclear protein Ran1B [K07936]
- 120075377: GTP-binding nuclear protein Ran1A-like [K07936]
- 120079721: elongation factor 1-alpha [K03231]
- 120079722: elongation factor 1-alpha-like [K03231]
- 120092954: elongation factor 1-alpha [K03231]
- 120087624: elongation factor 1-alpha [K03231]
- 120092530: uncharacterized protein LOC120092530 [K14291]
- ABH1 (120070663): nuclear cap-binding protein subunit 1 [K12882]
- CBP20 (120087596): nuclear cap-binding protein subunit 2 [K12883]
- NMD3 (120074748): 60S ribosomal export protein NMD3 isoform X1 [K07562]
- Y14 (120071891): RNA-binding protein Y14A [K12876]
- MAGO (120073274): protein mago nashi homolog [K12877]
- EIF4A-III (120091195): eukaryotic initiation factor 4A-3 [K13025; EC 5.6.2.7]
- 120081296: apoptotic chromatin condensation inducer in the nucleus [K12875]
- 120091246: histone deacetylase complex subunit SAP18-like [K14324]
- 120071302: histone deacetylase complex subunit SAP18 [K14324]
- 120086839: serine/arginine-rich splicing factor SR45-like [K14325]
- 120089382: pinin [K13114]
- 120083559: THO complex subunit 4A-like [K12881]
- 120085013: THO complex subunit 4D-like [K12881]
- 120088647: THO complex subunit 4A-like [K12881]
- LBA1 (120090078): regulator of nonsense transcripts 1 homolog isoform X1 [K14326; EC 5.6.2.5, 5.6.2.3]
- 120080253: regulator of nonsense transcripts UPF2 [K14327]
- UPF3 (120079831): regulator of nonsense transcripts UPF3 isoform X1 [K14328]
- 120075711: DEAD-box ATP-dependent RNA helicase 15 [K12812; EC 5.6.2.7]
- 120082592: serine/arginine repetitive matrix protein 1 isoform X1 [K13171]
- 120077844: partner of Y14 and mago [K14294]
- THO1 (120081427): THO complex subunit 1 isoform X1 [K12878]
- THO2 (120093019): THO complex subunit 2 [K12879]
- THO5 (120085294): THO complex subunit 5B [K13174]
- DWA1 (120071911): THO complex subunit 6 isoform X1 [K13175]
- 120089518: THO complex subunit 7A [K13176]
- TEX1 (120091264): THO complex subunit 3 [K12880]

Name of this pathway: Nucleocytoplasmic transport - Benincasa hispida (wax gourd)
KEGG pathway bhj03013
Class: Genetic Information Processing > Translation

The exchange of molecules between the nucleus and cytoplasm is mediated through nuclear pore complexes (NPCs) embedded in the nuclear envelope. The NPC is composed of highly conserved, distinct structural modules: the inner pore ring, the cytoplasmic and nuclear rings as well as the cytoplasmic filaments and the nuclear basket. Nuclear transport receptors (e.g. importins and exportins) mediate translocation of cargos through the NPC. Cargo proteins harbouring a nuclear export signal (NES) bind to exportins and Ran-GTP to form an export complex in the nucleoplasm. Nuclear export of bulk mRNA is provided by the non-karyopherin transport proteins TAP-p15 in a Ran-GTP-independent manner. Several EJC factors are known to function in mRNA export.
